Pentose and glucuronate interconversion in Lentilactobacillus sunkii DSM 19904

Class: Carbohydrate metabolism. Proteins placed by automatic annotation (unreviewed entries).

Member: glucuronate isomerase (EC 5.3.1.12). Genes: uxaC (FD17_GL002244, A0A0R1KYR5)
  D-glucuronate = D-fructuronate [RHEA:13049]
  aldehydo-D-galacturonate = keto-D-tagaturonate [RHEA:27702]
Member: mannonate dehydratase (EC 4.2.1.8). Genes: uxuA (FD17_GL002119, A0A0R1L7I8), uxuA (FD17_GL002150, A0A0R1LAZ6)
  D-mannonate = 2-dehydro-3-deoxy-D-gluconate + H2O [RHEA:20097]
Member: glucuronate isomerase (EC 5.3.1.12). Genes: uxaC (FD17_GL002140, A0A0R1KYP4)
  aldehydo-D-galacturonate = keto-D-tagaturonate [RHEA:27702]
  D-glucuronate = D-fructuronate [RHEA:13049]
